Organism: Ramlibacter lithotrophicus. Proteins placed by automatic annotation (unreviewed entries).

Sub-pathway: GDP-L-fucose from GDP-alpha-D-mannose
Step 2 of 2: GDP-L-fucose synthase (EC 1.1.1.271). Genes: fcl (RAMLITH_23250, A0A7X6DKA5)
  GDP-beta-L-fucose + NADP(+) = GDP-4-dehydro-alpha-D-rhamnose + NADPH + H(+) [RHEA:18885]

Pathway: GDP-L-fucose biosynthesis via de novo pathway (nucleotide-sugar biosynthesis) in Ramlibacter lithotrophicus.
